Organism: Levilactobacillus bambusae. Proteins placed by automatic annotation (unreviewed entries).

Sub-pathway: D-glyceraldehyde 3-phosphate and glycerone phosphate from D-tagatose 6-phosphate
Step 2 of 2: tagatose-bisphosphate aldolase (EC 4.1.2.40). Genes: lacD (DCM90_03375, A0A2V1MY98)
  D-tagatofuranose 1,6-bisphosphate = D-glyceraldehyde 3-phosphate + dihydroxyacetone phosphate [RHEA:22948]

Pathway: D-tagatose 6-phosphate degradation (carbohydrate metabolism) in Levilactobacillus bambusae.
